9940 (GEMsforTrophicLevels): Fatty acid activation (endoplasmic reticular)
Organism: Ovis aries
55 reactions and 15 genes.

1. Long-Chain-Fatty-Acid Coenzyme A Ligase (HMR_2942), EC 6.2.1.3
   AMP + lauroyl-CoA + PPi <=> ATP + CoA + lauric acid  (endoplasmic reticulum)
   Genes: ENSOARG00020000681 or MEIKIN or SLC27A2 or ENSOARG00020006802 or ACSL1 or ACSL4 or ACSL5 or ACSL3 or ENSOARG00020018725 or ACSBG1 or ACSBG2

2. Long-Chain-Fatty-Acid Coenzyme A Ligase (HMR_2943), EC 6.2.1.3
   AMP + PPi + tridecanoyl-CoA <=> ATP + CoA + tridecylic acid  (endoplasmic reticulum)
   Genes: ENSOARG00020000681 or MEIKIN or SLC27A2 or ENSOARG00020006802 or ACSL1 or ACSL4 or ACSL5 or ACSL3 or ENSOARG00020018725 or ACSBG1 or ACSBG2

3. Long-Chain-Fatty-Acid Coenzyme A Ligase (HMR_2944), EC 6.2.1.3
   AMP + myristoyl-CoA + PPi <=> ATP + CoA + myristic acid  (endoplasmic reticulum)
   Genes: ENSOARG00020000681 or MEIKIN or SLC27A2 or ENSOARG00020006802 or ACSL1 or ACSL4 or ACSL5 or ACSL3 or ENSOARG00020018725 or ACSBG1 or ACSBG2

4. Long-Chain-Fatty-Acid Coenzyme A Ligase (HMR_2945), EC 6.2.1.3
   5-tetradecenoyl-CoA + AMP + PPi <=> ATP + CoA + physeteric acid  (endoplasmic reticulum)
   Genes: ENSOARG00020000681 or MEIKIN or SLC27A2 or ENSOARG00020006802 or ACSL1 or ACSL4 or ACSL5 or ACSL3 or ENSOARG00020018725 or ACSBG1 or ACSBG2

5. Long-Chain-Fatty-Acid Coenzyme A Ligase (HMR_2946), EC 6.2.1.3
   (9E)-tetradecenoic acid + ATP + CoA <=> (9E)-tetradecenoyl-CoA + AMP + PPi  (endoplasmic reticulum)
   Genes: ENSOARG00020000681 or MEIKIN or SLC27A2 or ENSOARG00020006802 or ACSL1 or ACSL4 or ACSL5 or ACSL3 or ENSOARG00020018725 or ACSBG1 or ACSBG2

6. Long-Chain-Fatty-Acid Coenzyme A Ligase (HMR_2947), EC 6.2.1.3
   (7Z)-tetradecenoic acid + ATP + CoA <=> (7Z)-tetradecenoyl-CoA + AMP + PPi  (endoplasmic reticulum)
   Genes: ENSOARG00020000681 or MEIKIN or SLC27A2 or ENSOARG00020006802 or ACSL1 or ACSL4 or ACSL5 or ACSL3 or ENSOARG00020018725 or ACSBG1 or ACSBG2

7. Long-Chain-Fatty-Acid Coenzyme A Ligase (HMR_2948), EC 6.2.1.3
   AMP + pentadecanoyl-CoA + PPi <=> ATP + CoA + pentadecylic acid  (endoplasmic reticulum)
   Genes: ENSOARG00020000681 or MEIKIN or SLC27A2 or ENSOARG00020006802 or ACSL1 or ACSL4 or ACSL5 or ACSL3 or ENSOARG00020018725 or ACSBG1 or ACSBG2

8. HMR_2949, EC 6.2.1.3
   AMP + palmitoyl-CoA + PPi <=> ATP + CoA + palmitate  (endoplasmic reticulum)
   Genes: ENSOARG00020000681 or MEIKIN or SLC27A2 or ENSOARG00020006802 or ACSL1 or ACSL4 or ACSL5 or ACSL3 or ENSOARG00020018725 or ACSBG1 or ACSBG2
   Evidence: PMID 8584017, 10548543, 17379924, 17681178

9. Long-Chain-Fatty-Acid Coenzyme A Ligase (HMR_2951), EC 6.2.1.3
   7-hexadecenoyl-CoA + AMP + PPi <=> 7-palmitoleic acid + ATP + CoA  (endoplasmic reticulum)
   Genes: ENSOARG00020000681 or MEIKIN or SLC27A2 or ENSOARG00020006802 or ACSL1 or ACSL4 or ACSL5 or ACSL3 or ENSOARG00020018725 or ACSBG1 or ACSBG2

10. HMR_2952, EC 6.2.1.3
   AMP + palmitoleoyl-CoA + PPi <=> ATP + CoA + palmitolate  (endoplasmic reticulum)
   Genes: ENSOARG00020000681 or MEIKIN or SLC27A2 or ENSOARG00020006802 or ACSL1 or ACSL4 or ACSL5 or ACSL3 or ENSOARG00020018725 or ACSBG1 or ACSBG2
   Evidence: PMID 8584017, 9784915, 10479480

11. Long-Chain-Fatty-Acid Coenzyme A Ligase (HMR_2954), EC 6.2.1.3
   AMP + heptadecanoyl-CoA + PPi <=> ATP + CoA + margaric acid  (endoplasmic reticulum)
   Genes: ENSOARG00020000681 or MEIKIN or SLC27A2 or ENSOARG00020006802 or ACSL1 or ACSL4 or ACSL5 or ACSL3 or ENSOARG00020018725 or ACSBG1 or ACSBG2

12. Long-Chain-Fatty-Acid Coenzyme A Ligase (HMR_2955), EC 6.2.1.3
   (10Z)-heptadecenoic acid + ATP + CoA <=> (10Z)-heptadecenoyl-CoA + AMP + PPi  (endoplasmic reticulum)
   Genes: ENSOARG00020000681 or MEIKIN or SLC27A2 or ENSOARG00020006802 or ACSL1 or ACSL4 or ACSL5 or ACSL3 or ENSOARG00020018725 or ACSBG1 or ACSBG2

13. Long-Chain-Fatty-Acid Coenzyme A Ligase (HMR_2956), EC 6.2.1.3
   9-heptadecenoyl-CoA + AMP + PPi <=> 9-heptadecylenic acid + ATP + CoA  (endoplasmic reticulum)
   Genes: ENSOARG00020000681 or MEIKIN or SLC27A2 or ENSOARG00020006802 or ACSL1 or ACSL4 or ACSL5 or ACSL3 or ENSOARG00020018725 or ACSBG1 or ACSBG2

14. Long-Chain-Fatty-Acid Coenzyme A Ligase (HMR_2957), EC 6.2.1.3
   AMP + PPi + stearoyl-CoA <=> ATP + CoA + stearate  (endoplasmic reticulum)
   Genes: ENSOARG00020000681 or MEIKIN or SLC27A2 or ENSOARG00020006802 or ENSOARG00020012249 or ENSOARG00020012308 or ENSOARG00020012357 or ENSOARG00020012431 or ACSL1 or ACSL4 or ACSL5 or ACSL3 or ENSOARG00020018725 or ACSBG1 or ACSBG2
   Evidence: PMID 8584017

15. HMR_2959, EC 6.2.1.3
   ATP + CoA + oleate => AMP + oleoyl-CoA + PPi  (endoplasmic reticulum)
   Genes: ENSOARG00020000681 or MEIKIN or SLC27A2 or ENSOARG00020006802 or ACSL1 or ACSL4 or ACSL5 or ACSL3 or ENSOARG00020018725 or ACSBG1 or ACSBG2
   Evidence: PMID 8584017

16. Long-Chain-Fatty-Acid Coenzyme A Ligase (HMR_2961), EC 6.2.1.3
   (9E)-octadecenoyl-CoA + AMP + PPi <=> ATP + CoA + elaidate  (endoplasmic reticulum)
   Genes: ENSOARG00020000681 or MEIKIN or SLC27A2 or ENSOARG00020006802 or ACSL1 or ACSL4 or ACSL5 or ACSL3 or ENSOARG00020018725 or ACSBG1 or ACSBG2

17. Long-Chain-Fatty-Acid Coenzyme A Ligase (HMR_2962), EC 6.2.1.3
   (13Z)-octadecenoic acid + ATP + CoA <=> (13Z)-octadecenoyl-CoA + AMP + PPi  (endoplasmic reticulum)
   Genes: ENSOARG00020000681 or MEIKIN or SLC27A2 or ENSOARG00020006802 or ACSL1 or ACSL4 or ACSL5 or ACSL3 or ENSOARG00020018725 or ACSBG1 or ACSBG2

18. Long-Chain-Fatty-Acid Coenzyme A Ligase (HMR_2963), EC 6.2.1.3
   AMP + cis-vaccenoyl-CoA + PPi <=> ATP + cis-vaccenic acid + CoA  (endoplasmic reticulum)
   Genes: ENSOARG00020000681 or MEIKIN or SLC27A2 or ENSOARG00020006802 or ACSL1 or ACSL4 or ACSL5 or ACSL3 or ENSOARG00020018725 or ACSBG1 or ACSBG2

19. Long-Chain-Fatty-Acid Coenzyme A Ligase (HMR_2964), EC 6.2.1.3
   (6Z,9Z)-octadecadienoic acid + ATP + CoA <=> (6Z,9Z)-octadecadienoyl-CoA + AMP + PPi  (endoplasmic reticulum)
   Genes: ENSOARG00020000681 or MEIKIN or SLC27A2 or ENSOARG00020006802 or ACSL1 or ACSL4 or ACSL5 or ACSL3 or ENSOARG00020018725 or ACSBG1 or ACSBG2

20. Long-Chain-Fatty-Acid Coenzyme A Ligase (HMR_2965), EC 6.2.1.3
   AMP + nonadecanoyl-CoA + PPi <=> ATP + CoA + nonadecylic acid  (endoplasmic reticulum)
   Genes: ENSOARG00020000681 or MEIKIN or SLC27A2 or ENSOARG00020006802 or ACSL1 or ACSL4 or ACSL5 or ACSL3 or ENSOARG00020018725 or ACSBG1 or ACSBG2

21. Long-Chain-Fatty-Acid Coenzyme A Ligase (HMR_2966), EC 6.2.1.3
   AMP + eicosanoyl-CoA + PPi <=> ATP + CoA + eicosanoate  (endoplasmic reticulum)
   Genes: ENSOARG00020000681 or MEIKIN or SLC27A2 or ENSOARG00020006802 or ACSL1 or ACSL4 or ACSL5 or ACSL3 or ENSOARG00020018725 or ACSBG1 or ACSBG2

22. Long-Chain-Fatty-Acid Coenzyme A Ligase (HMR_2967), EC 6.2.1.3
   (11Z)-eicosenoyl-CoA + AMP + PPi <=> ATP + cis-gondoic acid + CoA  (endoplasmic reticulum)
   Genes: ENSOARG00020000681 or MEIKIN or SLC27A2 or ENSOARG00020006802 or ACSL1 or ACSL4 or ACSL5 or ACSL3 or ENSOARG00020018725 or ACSBG1 or ACSBG2

23. Long-Chain-Fatty-Acid Coenzyme A Ligase (HMR_2968), EC 6.2.1.3
   (13Z)-eicosenoic acid + ATP + CoA <=> (13Z)-eicosenoyl-CoA + AMP + PPi  (endoplasmic reticulum)
   Genes: ENSOARG00020000681 or MEIKIN or SLC27A2 or ENSOARG00020006802 or ACSL1 or ACSL4 or ACSL5 or ACSL3 or ENSOARG00020018725 or ACSBG1 or ACSBG2

24. Long-Chain-Fatty-Acid Coenzyme A Ligase (HMR_2969), EC 6.2.1.3
   9-eicosenoic acid + ATP + CoA <=> 9-eicosenoyl-CoA + AMP + PPi  (endoplasmic reticulum)
   Genes: ENSOARG00020000681 or MEIKIN or SLC27A2 or ENSOARG00020006802 or ACSL1 or ACSL4 or ACSL5 or ACSL3 or ENSOARG00020018725 or ACSBG1 or ACSBG2

25. Long-Chain-Fatty-Acid Coenzyme A Ligase (HMR_2970), EC 6.2.1.3
   (8Z,11Z)-eicosadienoyl-CoA + AMP + PPi <=> 8,11-eicosadienoic acid + ATP + CoA  (endoplasmic reticulum)
   Genes: ENSOARG00020000681 or MEIKIN or SLC27A2 or ENSOARG00020006802 or ACSL1 or ACSL4 or ACSL5 or ACSL3 or ENSOARG00020018725 or ACSBG1 or ACSBG2

26. Long-Chain-Fatty-Acid Coenzyme A Ligase (HMR_2971), EC 6.2.1.3
   (5Z,8Z,11Z)-eicosatrienoyl-CoA + AMP + PPi <=> ATP + CoA + mead acid  (endoplasmic reticulum)
   Genes: ENSOARG00020000681 or MEIKIN or SLC27A2 or ENSOARG00020006802 or ACSL1 or ACSL4 or ACSL5 or ACSL3 or ENSOARG00020018725 or ACSBG1 or ACSBG2

27. Long-Chain-Fatty-Acid Coenzyme A Ligase (HMR_2972), EC 6.2.1.3
   AMP + heneicosanoyl-CoA + PPi <=> ATP + CoA + henicosanoic acid  (endoplasmic reticulum)
   Genes: ENSOARG00020000681 or MEIKIN or SLC27A2 or ENSOARG00020006802 or ACSL1 or ACSL4 or ACSL5 or ACSL3 or ENSOARG00020018725 or ACSBG1 or ACSBG2

28. Long-Chain-Fatty-Acid Coenzyme A Ligase (HMR_2973), EC 6.2.1.3
   AMP + docosanoyl-CoA + PPi <=> ATP + behenic acid + CoA  (endoplasmic reticulum)
   Genes: ENSOARG00020000681 or MEIKIN or SLC27A2 or ENSOARG00020006802 or ACSL1 or ACSL4 or ACSL5 or ACSL3 or ENSOARG00020018725 or ACSBG1 or ACSBG2

29. Long-Chain-Fatty-Acid Coenzyme A Ligase (HMR_2974), EC 6.2.1.3
   (13Z)-docosenoyl-CoA + AMP + PPi <=> ATP + cis-erucic acid + CoA  (endoplasmic reticulum)
   Genes: ENSOARG00020000681 or MEIKIN or SLC27A2 or ENSOARG00020006802 or ACSL1 or ACSL4 or ACSL5 or ACSL3 or ENSOARG00020018725 or ACSBG1 or ACSBG2

30. Long-Chain-Fatty-Acid Coenzyme A Ligase (HMR_2975), EC 6.2.1.3
   (11Z)-docosenoyl-CoA + AMP + PPi <=> ATP + cis-cetoleic acid + CoA  (endoplasmic reticulum)
   Genes: ENSOARG00020000681 or MEIKIN or SLC27A2 or ENSOARG00020006802 or ACSL1 or ACSL4 or ACSL5 or ACSL3 or ENSOARG00020018725 or ACSBG1 or ACSBG2

31. Long-Chain-Fatty-Acid Coenzyme A Ligase (HMR_2976), EC 6.2.1.3
   AMP + PPi + tricosanoyl-CoA <=> ATP + CoA + tricosanoic acid  (endoplasmic reticulum)
   Genes: ENSOARG00020000681 or MEIKIN or SLC27A2 or ENSOARG00020006802 or ACSL1 or ACSL4 or ACSL5 or ACSL3 or ENSOARG00020018725 or ACSBG1 or ACSBG2

32. Long-Chain-Fatty-Acid Coenzyme A Ligase (HMR_2977), EC 6.2.1.3
   AMP + PPi + tetracosanoyl-CoA <=> ATP + CoA + lignocerate  (endoplasmic reticulum)
   Genes: ENSOARG00020000681 or MEIKIN or SLC27A2 or ENSOARG00020006802 or ACSL1 or ACSL4 or ACSL5 or ACSL3 or ENSOARG00020018725 or ACSBG1 or ACSBG2

33. Long-Chain-Fatty-Acid Coenzyme A Ligase (HMR_2978), EC 6.2.1.3
   (15Z)-tetracosenoyl-CoA + AMP + PPi <=> ATP + CoA + nervonic acid  (endoplasmic reticulum)
   Genes: ENSOARG00020000681 or MEIKIN or SLC27A2 or ENSOARG00020006802 or ACSL1 or ACSL4 or ACSL5 or ACSL3 or ENSOARG00020018725 or ACSBG1 or ACSBG2

34. Long-Chain-Fatty-Acid Coenzyme A Ligase (HMR_2979), EC 6.2.1.3
   AMP + hexacosanoyl-CoA + PPi <=> ATP + cerotic acid + CoA  (endoplasmic reticulum)
   Genes: ENSOARG00020000681 or MEIKIN or SLC27A2 or ENSOARG00020006802 or ACSL1 or ACSL4 or ACSL5 or ACSL3 or ENSOARG00020018725 or ACSBG1 or ACSBG2

35. Long-Chain-Fatty-Acid Coenzyme A Ligase (HMR_2980), EC 6.2.1.3
   AMP + hexacosenoyl-CoA + PPi <=> ATP + CoA + ximenic acid  (endoplasmic reticulum)
   Genes: ENSOARG00020000681 or MEIKIN or SLC27A2 or ENSOARG00020006802 or ACSL1 or ACSL4 or ACSL5 or ACSL3 or ENSOARG00020018725 or ACSBG1 or ACSBG2

36. HMR_2981, EC 6.2.1.3
   AMP + linolenoyl-CoA + PPi <=> ATP + CoA + linolenate  (endoplasmic reticulum)
   Genes: ENSOARG00020000681 or MEIKIN or SLC27A2 or ENSOARG00020006802 or ACSL1 or ACSL4 or ACSL5 or ACSL3 or ENSOARG00020018725 or ACSBG1 or ACSBG2

37. Long-Chain-Fatty-Acid Coenzyme A Ligase (HMR_2982), EC 6.2.1.3
   (6Z,9Z,12Z,15Z)-octadecatetraenoyl-CoA + AMP + PPi <=> ATP + CoA + stearidonic acid  (endoplasmic reticulum)
   Genes: ENSOARG00020000681 or MEIKIN or SLC27A2 or ENSOARG00020006802 or ACSL1 or ACSL4 or ACSL5 or ACSL3 or ENSOARG00020018725 or ACSBG1 or ACSBG2

38. Long-Chain-Fatty-Acid Coenzyme A Ligase (HMR_2983), EC 6.2.1.3
   (8Z,11Z,14Z,17Z)-eicosatetraenoyl-CoA + AMP + PPi <=> ATP + CoA + omega-3-arachidonic acid  (endoplasmic reticulum)
   Genes: ENSOARG00020000681 or MEIKIN or SLC27A2 or ENSOARG00020006802 or ACSL1 or ACSL4 or ACSL5 or ACSL3 or ENSOARG00020018725 or ACSBG1 or ACSBG2

39. HMR_2984, EC 6.2.1.3
   (5Z,8Z,11Z,14Z,17Z)-eicosapentaenoyl-CoA + AMP + PPi <=> ATP + CoA + EPA  (endoplasmic reticulum)
   Genes: ENSOARG00020000681 or MEIKIN or SLC27A2 or ENSOARG00020006802 or ACSL1 or ACSL4 or ACSL5 or ACSL3 or ENSOARG00020018725 or ACSBG1 or ACSBG2
   Evidence: PMID 10479480, 9784915

40. Long-Chain-Fatty-Acid Coenzyme A Ligase (HMR_2985), EC 6.2.1.3
   (7Z,10Z,13Z,16Z,19Z)-docosapentaenoyl-CoA + AMP + PPi <=> ATP + CoA + DPA  (endoplasmic reticulum)
   Genes: ENSOARG00020000681 or MEIKIN or SLC27A2 or ENSOARG00020006802 or ACSL1 or ACSL4 or ACSL5 or ACSL3 or ENSOARG00020018725 or ACSBG1 or ACSBG2

41. Long-Chain-Fatty-Acid Coenzyme A Ligase (HMR_2986), EC 6.2.1.3
   (9Z,12Z,15Z,18Z,21Z)-TPA + ATP + CoA <=> (9Z,12Z,15Z,18Z,21Z)-tetracosapentaenoyl-CoA + AMP + PPi  (endoplasmic reticulum)
   Genes: ENSOARG00020000681 or MEIKIN or SLC27A2 or ENSOARG00020006802 or ACSL1 or ACSL4 or ACSL5 or ACSL3 or ENSOARG00020018725 or ACSBG1 or ACSBG2

42. HMR_2987, EC 6.2.1.3
   (6Z,9Z,12Z,15Z,18Z,21Z)-THA + ATP + CoA <=> (6Z,9Z,12Z,15Z,18Z,21Z)-tetracosahexaenoyl-CoA + AMP + PPi  (endoplasmic reticulum)
   Genes: ENSOARG00020000681 or MEIKIN or SLC27A2 or ENSOARG00020006802 or ACSL1 or ACSL4 or ACSL5 or ACSL3 or ENSOARG00020018725 or ACSBG1 or ACSBG2
   Evidence: PMID 9784915

43. Long-Chain-Fatty-Acid Coenzyme A Ligase (HMR_2988), EC 6.2.1.3
   (4Z,7Z,10Z,13Z,16Z,19Z)-docosahexaenoyl-CoA + AMP + PPi <=> ATP + CoA + DHA  (endoplasmic reticulum)
   Genes: ENSOARG00020000681 or MEIKIN or SLC27A2 or ENSOARG00020006802 or ACSL1 or ACSL4 or ACSL5 or ACSL3 or ENSOARG00020018725 or ACSBG1 or ACSBG2

44. Long-Chain-Fatty-Acid Coenzyme A Ligase (HMR_2989), EC 6.2.1.3
   (11Z,14Z,17Z)-eicosatrienoic acid + ATP + CoA <=> (11Z,14Z,17Z)-eicosatrienoyl-CoA + AMP + PPi  (endoplasmic reticulum)
   Genes: ENSOARG00020000681 or MEIKIN or SLC27A2 or ENSOARG00020006802 or ACSL1 or ACSL4 or ACSL5 or ACSL3 or ENSOARG00020018725 or ACSBG1 or ACSBG2

45. Long-Chain-Fatty-Acid Coenzyme A Ligase (HMR_2990), EC 6.2.1.3
   13,16,19-docosatrienoic acid + ATP + CoA <=> 13,16,19-docosatrienoyl-CoA + AMP + PPi  (endoplasmic reticulum)
   Genes: ENSOARG00020000681 or MEIKIN or SLC27A2 or ENSOARG00020006802 or ACSL1 or ACSL4 or ACSL5 or ACSL3 or ENSOARG00020018725 or ACSBG1 or ACSBG2

46. HMR_2991, EC 6.2.1.3
   AMP + linoleoyl-CoA + PPi <=> ATP + CoA + linoleate  (endoplasmic reticulum)
   Genes: ENSOARG00020000681 or MEIKIN or SLC27A2 or ENSOARG00020006802 or ACSL1 or ACSL4 or ACSL5 or ACSL3 or ENSOARG00020018725 or ACSBG1 or ACSBG2
   Evidence: PMID 8584017

47. HMR_2992, EC 6.2.1.3
   AMP + gamma-linolenoyl-CoA + PPi <=> ATP + CoA + gamma-linolenate  (endoplasmic reticulum)
   Genes: ENSOARG00020000681 or MEIKIN or SLC27A2 or ENSOARG00020006802 or ACSL1 or ACSL4 or ACSL5 or ACSL3 or ENSOARG00020018725 or ACSBG1 or ACSBG2
   Evidence: PMID 8584017

48. Long-Chain-Fatty-Acid Coenzyme A Ligase (HMR_2994), EC 6.2.1.3
   AMP + dihomo-gamma-linolenoyl-CoA + PPi <=> ATP + CoA + dihomo-gamma-linolenate  (endoplasmic reticulum)
   Genes: ENSOARG00020000681 or MEIKIN or SLC27A2 or ENSOARG00020006802 or ACSL1 or ACSL4 or ACSL5 or ACSL3 or ENSOARG00020018725 or ACSBG1 or ACSBG2

49. HMR_2996, EC 6.2.1.3
   AMP + arachidonyl-CoA + PPi <=> arachidonate + ATP + CoA  (endoplasmic reticulum)
   Genes: ENSOARG00020000681 or MEIKIN or SLC27A2 or ENSOARG00020006802 or ACSL1 or ACSL4 or ACSL5 or ACSL3 or ENSOARG00020018725 or ACSBG1 or ACSBG2
   Evidence: PMID 8584017, 12525535, 11889465

50. Long-Chain-Fatty-Acid Coenzyme A Ligase (HMR_2998), EC 6.2.1.3
   (7Z,10Z,13Z,16Z)-docosatetraenoyl-CoA + AMP + PPi <=> adrenic acid + ATP + CoA  (endoplasmic reticulum)
   Genes: ENSOARG00020000681 or MEIKIN or SLC27A2 or ENSOARG00020006802 or ACSL1 or ACSL4 or ACSL5 or ACSL3 or ENSOARG00020018725 or ACSBG1 or ACSBG2

51. Long-Chain-Fatty-Acid Coenzyme A Ligase (HMR_2999), EC 6.2.1.3
   (9Z,12Z,15Z,18Z)-TTA + ATP + CoA <=> (9Z,12Z,15Z,18Z)-tetracosatetraenoyl-CoA + AMP + PPi  (endoplasmic reticulum)
   Genes: ENSOARG00020000681 or MEIKIN or SLC27A2 or ENSOARG00020006802 or ACSL1 or ACSL4 or ACSL5 or ACSL3 or ENSOARG00020018725 or ACSBG1 or ACSBG2

52. HMR_3000, EC 6.2.1.3
   (6Z,9Z,12Z,15Z,18Z)-TPA + ATP + CoA <=> (6Z,9Z,12Z,15Z,18Z)-tetracosapentaenoyl-CoA + AMP + PPi  (endoplasmic reticulum)
   Genes: ENSOARG00020000681 or MEIKIN or SLC27A2 or ENSOARG00020006802 or ACSL1 or ACSL4 or ACSL5 or ACSL3 or ENSOARG00020018725 or ACSBG1 or ACSBG2
   Evidence: PMID 10479480, 9784915

53. Long-Chain-Fatty-Acid Coenzyme A Ligase (HMR_3001), EC 6.2.1.3
   (4Z,7Z,10Z,13Z,16Z)-DPA + ATP + CoA <=> (4Z,7Z,10Z,13Z,16Z)-docosapentaenoyl-CoA + AMP + PPi  (endoplasmic reticulum)
   Genes: ENSOARG00020000681 or MEIKIN or SLC27A2 or ENSOARG00020006802 or ACSL1 or ACSL4 or ACSL5 or ACSL3 or ENSOARG00020018725 or ACSBG1 or ACSBG2

54. Long-Chain-Fatty-Acid Coenzyme A Ligase (HMR_3002), EC 6.2.1.3
   (11Z,14Z)-eicosadienoic acid + ATP + CoA <=> (11Z,14Z)-eicosadienoyl-CoA + AMP + PPi  (endoplasmic reticulum)
   Genes: ENSOARG00020000681 or MEIKIN or SLC27A2 or ENSOARG00020006802 or ACSL1 or ACSL4 or ACSL5 or ACSL3 or ENSOARG00020018725 or ACSBG1 or ACSBG2

55. Long-Chain-Fatty-Acid Coenzyme A Ligase (HMR_3003), EC 6.2.1.3
   (13Z,16Z)-docosadienoic acid + ATP + CoA <=> (13Z,16Z)-docosadienoyl-CoA + AMP + PPi  (endoplasmic reticulum)
   Genes: ENSOARG00020000681 or MEIKIN or SLC27A2 or ENSOARG00020006802 or ACSL1 or ACSL4 or ACSL5 or ACSL3 or ENSOARG00020018725 or ACSBG1 or ACSBG2